Organism: Vineibacter terrae. Proteins placed by automatic annotation (unreviewed entries).

Sub-pathway: 2-oxobutanoate from pyruvate
Step 1 of 3: (R)-citramalate synthase (EC 2.3.3.21). Genes: FHP25_29425 (A0A5C8PDU8)
  pyruvate + acetyl-CoA + H2O = (3R)-citramalate + CoA + H(+) [RHEA:19045]

Sub-pathway: L-isoleucine from 2-oxobutanoate
Step 1 of 4: acetolactate synthase (EC 2.2.1.6). Genes: FHP25_08875 (A0A5C8PQ96), ilvN (FHP25_08880, A0A5C8PR68)
  2 pyruvate + H(+) = (2S)-2-acetolactate + CO2 [RHEA:25249]
Step 2 of 4: ketol-acid reductoisomerase (NADP(+)) (EC 1.1.1.86); ketol-acid reductoisomerase [NAD(P)(+)] (EC 1.1.1.383). Genes: ilvC (FHP25_08890, A0A5C8PQQ3)
  (2R)-2,3-dihydroxy-3-methylbutanoate + NADP(+) = (2S)-2-acetolactate + NADPH + H(+) [RHEA:22068]
  (2R,3R)-2,3-dihydroxy-3-methylpentanoate + NADP(+) = (S)-2-ethyl-2-hydroxy-3-oxobutanoate + NADPH + H(+) [RHEA:13493]
Step 3 of 4: dihydroxy-acid dehydratase (EC 4.2.1.9). Genes: ilvD (FHP25_38760, A0A5C8P8W7), ilvD (FHP25_34635, A0A5C8P976)
  (2R,3R)-2,3-dihydroxy-3-methylpentanoate = (S)-3-methyl-2-oxopentanoate + H2O [RHEA:27694]
  (2R)-2,3-dihydroxy-3-methylbutanoate = 3-methyl-2-oxobutanoate + H2O [RHEA:24809]
Step 4 of 4: branched-chain-amino-acid transaminase (EC 2.6.1.42). Genes: FHP25_40050 (A0A5C8P684)
  L-isoleucine + 2-oxoglutarate = (S)-3-methyl-2-oxopentanoate + L-glutamate [RHEA:24801]
  L-leucine + 2-oxoglutarate = 4-methyl-2-oxopentanoate + L-glutamate [RHEA:18321]
  L-valine + 2-oxoglutarate = 3-methyl-2-oxobutanoate + L-glutamate [RHEA:24813]
Step 4 of 4: branched-chain-amino-acid transaminase (EC 2.6.1.42). Genes: ilvE (FHP25_39730, A0A5C8P6B9)
  L-valine + 2-oxoglutarate = 3-methyl-2-oxobutanoate + L-glutamate [RHEA:24813]
  L-isoleucine + 2-oxoglutarate = (S)-3-methyl-2-oxopentanoate + L-glutamate [RHEA:24801]
  L-leucine + 2-oxoglutarate = 4-methyl-2-oxopentanoate + L-glutamate [RHEA:18321]

Pathway: L-isoleucine biosynthesis (amino-acid biosynthesis) in Vineibacter terrae.
